Organism: Leptospira broomii serovar Hurstbridge str. 5399. Proteins placed by automatic annotation (unreviewed entries).

Sub-pathway: L-glutamate 5-semialdehyde from L-glutamate
Step 1 of 2: glutamate 5-kinase (EC 2.7.2.11). Genes: proB (LEP1GSC050_2400, T0GDT9)
  L-glutamate + ATP = L-glutamyl 5-phosphate + ADP [RHEA:14877]
Step 2 of 2: glutamate-5-semialdehyde dehydrogenase (EC 1.2.1.41). Genes: proA (LEP1GSC050_2401, T0FC24)
  L-glutamate 5-semialdehyde + phosphate + NADP(+) = L-glutamyl 5-phosphate + NADPH + H(+) [RHEA:19541]

Sub-pathway: L-proline from L-glutamate 5-semialdehyde
Step 1 of 1: pyrroline-5-carboxylate reductase (EC 1.5.1.2). Genes: proC (LEP1GSC050_0853, T0F6G8)
  L-proline + NAD(+) = (S)-1-pyrroline-5-carboxylate + NADH + 2 H(+) [RHEA:14105]
  L-proline + NADP(+) = (S)-1-pyrroline-5-carboxylate + NADPH + 2 H(+) [RHEA:14109]

Not placed at a step:
Other members. Genes: rocD (LEP1GSC050_3269, T0GFT5)

Pathway: L-proline biosynthesis (amino-acid biosynthesis) in Leptospira broomii serovar Hurstbridge str. 5399.
